Pyrimidine metabolism - Lysobacter helvus
KEGG pathway lhx00240
Organism: Lysobacter helvus (Prokaryotes > Bacteria > other Gammaproteobacteria > Lysobacter)
Derived from the reference map by orthology, which does not show that the pathway is active here.
Class: Metabolism > Nucleotide metabolism

## Pyrimidine deoxyribonucleotide biosynthesis, UDP => dTTP (module M00938, complete in this genome)
(1) UDP => dUDP. dUDP + Thioredoxin disulfide + H2O <=> Thioredoxin + UDP (R02018, EC 1.17.4.1). Catalysed by ribonucleoside-diphosphate reductase alpha chain: nrdJa (LYSHEL_09960), LYSHEL_13860; ribonucleoside-diphosphate reductase beta chain: nrdB (LYSHEL_13870).
(2) dUDP <=> dUTP. ATP + dUDP <=> ADP + dUTP (R02331, EC 2.7.4.6). Catalysed by nucleoside-diphosphate kinase: ndk (LYSHEL_28110).
(3) dUTP => dUMP. dUTP + H2O <=> dUMP + Diphosphate (R02100, EC 3.6.1.23). Catalysed by dUTP diphosphatase: dut (LYSHEL_14010).
(4) dUMP => dTMP. dUMP + 5,10-Methylenetetrahydrofolate <=> Dihydrofolate + dTMP (R02101, EC 2.1.1.45). Catalysed by thymidylate synthase: thyA (LYSHEL_05870).
(5) dTMP => dTDP. ATP + dTMP <=> ADP + dTDP (R02094, EC 2.7.4.9). Catalysed by dTMP kinase: tmk (LYSHEL_02270).
(6) dTDP <=> dTTP. ATP + dTDP <=> ADP + dTTP (R02093, EC 2.7.4.6). Catalysed by nucleoside-diphosphate kinase: ndk.

## Pyrimidine ribonucleotide biosynthesis, UMP => UDP/UTP,CDP/CTP (module M00052, complete in this genome)
(1) UMP <=> UDP. ATP + UMP <=> ADP + UDP (R00158, EC 2.7.4.22). Catalysed by uridylate kinase: pyrH (LYSHEL_21340).
(2) UDP <=> UTP. ATP + UDP <=> ADP + UTP (R00156, EC 2.7.4.6). Catalysed by nucleoside-diphosphate kinase: ndk.
(3) UTP => CTP. ATP + UTP + Ammonia <=> ADP + Orthophosphate + CTP (R00571, EC 6.3.4.2). Catalysed by CTP synthase: pyrG (LYSHEL_03770). Alternatively: ATP + UTP + L-Glutamine + H2O <=> ADP + Orthophosphate + CTP + L-Glutamate (R00573, EC 6.3.4.2). Catalysed by CTP synthase: pyrG.
(4) CTP <=> CDP. ATP + CDP <=> ADP + CTP (R00570, EC 2.7.4.6). Catalysed by nucleoside-diphosphate kinase: ndk.

## Deoxyribonucleotide biosynthesis, ADP/GDP/CDP/UDP => dATP/dGTP/dCTP/dUTP (module M00053, complete in this genome)
(1) ADP => dADP. dADP + Thioredoxin disulfide + H2O <=> Thioredoxin + ADP (R02017, EC 1.17.4.1). Catalysed by ribonucleoside-diphosphate reductase alpha chain: nrdJa, LYSHEL_13860; ribonucleoside-diphosphate reductase beta chain: nrdB.
(2) dADP => dATP. ATP + dADP <=> ADP + dATP (R01137, EC 2.7.4.6). Catalysed by nucleoside-diphosphate kinase: ndk.
(3) New starting compound: GDP => dGDP. dGDP + Thioredoxin disulfide + H2O <=> GDP + Thioredoxin (R02019, EC 1.17.4.1). Catalysed by ribonucleoside-diphosphate reductase alpha chain: nrdJa, LYSHEL_13860; ribonucleoside-diphosphate reductase beta chain: nrdB.
(4) dGDP => dGTP. ATP + dGDP <=> ADP + dGTP (R01857, EC 2.7.4.6). Catalysed by nucleoside-diphosphate kinase: ndk.
(5) New starting compound: CDP => dCDP. dCDP + Thioredoxin disulfide + H2O <=> Thioredoxin + CDP (R02024, EC 1.17.4.1). Catalysed by ribonucleoside-diphosphate reductase alpha chain: nrdJa, LYSHEL_13860; ribonucleoside-diphosphate reductase beta chain: nrdB.
(6) dCDP <=> dCTP. ATP + dCDP <=> ADP + dCTP (R02326, EC 2.7.4.6). Catalysed by nucleoside-diphosphate kinase: ndk.
(7) New starting compound: UDP => dUDP. Reaction R02018 (nrdJa, LYSHEL_13860, nrdB), as in step 1 of module M00938.
(8) dUDP <=> dUTP. Reaction R02331 (ndk), as in step 2 of module M00938.

## De novo pyrimidine biosynthesis, glutamine (+ PRPP) => UMP (module M00051, partly present)
(1) L-Glutamine => Carbamoyl phosphate. 2 ATP + L-Glutamine + HCO3- + H2O <=> 2 ADP + Orthophosphate + L-Glutamate + Carbamoyl phosphate (R00575, EC 6.3.5.5). Catalysed by carbamoyl-phosphate synthase large subunit: carB (LYSHEL_28850); carbamoyl-phosphate synthase small subunit: carA (LYSHEL_28880).
(2) Carbamoyl phosphate => N-Carbamoyl-L-aspartate. Carbamoyl phosphate + L-Aspartate <=> Orthophosphate + N-Carbamoyl-L-aspartate (R01397, EC 2.1.3.2). Catalysed by aspartate carbamoyltransferase catalytic subunit: pyrB (LYSHEL_18460).
(3) N-Carbamoyl-L-aspartate <=> (S)-Dihydroorotate. (S)-Dihydroorotate + H2O <=> N-Carbamoyl-L-aspartate (R01993, EC 3.5.2.3). Catalysed by dihydroorotase: pyrC (LYSHEL_01330).
(4) (S)-Dihydroorotate <=> Orotate. (S)-Dihydroorotate + Quinone <=> Orotate + Hydroquinone (R01868, EC 1.3.5.2). Catalysed by dihydroorotate dehydrogenase: pyrD (LYSHEL_23760).
(5) Orotate + 5-Phospho-alpha-D-ribose 1-diphosphate <=> Orotidine 5'-phosphate. Orotidine 5'-phosphate + Diphosphate <=> Orotate + 5-Phospho-alpha-D-ribose 1-diphosphate (R01870, EC 2.4.2.10). Catalysed by orotate phosphoribosyltransferase: pyrE (LYSHEL_14040).
(6) Orotidine 5'-phosphate => UMP. Orotidine 5'-phosphate <=> UMP + CO2 (R00965, EC 4.1.1.23). Catalysed by orotidine-5'-phosphate decarboxylase: pyrF (LYSHEL_08220).

## Further reactions
  Aminoacrylate => 3-Oxopropanoate. Aminoacrylate + H2O <=> 3-Oxopropanoate + Ammonia (R09983, EC 3.5.1.-). Catalysed by aminoacrylate hydrolase: LYSHEL_25900.
  3-Oxopropanoate => 3-Hydroxypropanoate. 3-Hydroxypropanoate + NADP+ <=> 3-Oxopropanoate + NADPH + H+ (R09289, EC 1.1.1.-). Catalysed by 3-hydroxypropanoate dehydrogenase: LYSHEL_16650.
  UMP => Uridine. UMP + H2O <=> Uridine + Orthophosphate (R00963, EC 3.1.3.5). Catalysed by 5'-nucleotidase: LYSHEL_30170; 5'/3'-nucleotidase: surE (LYSHEL_03690).
  UMP => Uracil. UMP + H2O <=> Uracil + D-Ribose 5-phosphate (R12955, EC 3.2.2.10). Catalysed by pyrimidine/purine-5'-nucleotide nucleosidase: LYSHEL_20030.
  dUMP => dUDP. ATP + dUMP <=> ADP + dUDP (R02098, EC 2.7.4.9). Catalysed by dTMP kinase: tmk.
  dUMP => Deoxyuridine. dUMP + H2O <=> Deoxyuridine + Orthophosphate (R02102, EC 3.1.3.5). Catalysed by 5'-nucleotidase: LYSHEL_30170; 5'/3'-nucleotidase: surE.
  Deoxyuridine => dUMP. ATP + Deoxyuridine <=> ADP + dUMP (R02099, EC 2.7.1.21). Catalysed by thymidine kinase: tdk (LYSHEL_11940).
  dTMP => Thymidine. dTMP + H2O <=> Thymidine + Orthophosphate (R01569, EC 3.1.3.5). Catalysed by 5'-nucleotidase: LYSHEL_30170; 5'/3'-nucleotidase: surE.
  Thymidine => dTMP. ATP + Thymidine <=> ADP + dTMP (R01567, EC 2.7.1.21). Catalysed by thymidine kinase: tdk.
  dTMP => Thymine. dTMP + H2O <=> Thymine + 2-Deoxy-D-ribose 1-phosphate (R12956, EC 3.2.2.10). Catalysed by pyrimidine/purine-5'-nucleotide nucleosidase: LYSHEL_20030.
  dTTP => dTMP. dTTP + H2O <=> dTMP + Diphosphate (R11323, EC 3.6.1.9, 3.6.1.-). Catalysed by nucleoside triphosphate diphosphatase: mazG (LYSHEL_17580); nucleoside triphosphate pyrophosphatase: LYSHEL_21020.
  UTP => UMP. UTP + H2O <=> UMP + Diphosphate (R00662, EC 3.6.1.9, 3.6.1.-). Catalysed by nucleoside triphosphate diphosphatase: mazG; nucleoside triphosphate pyrophosphatase: LYSHEL_21020; UTP pyrophosphatase: LYSHEL_26190.
  CTP => CMP. CTP + H2O <=> CMP + Diphosphate (R00515, EC 3.6.1.9, 3.6.1.-). Catalysed by nucleoside triphosphate diphosphatase: mazG; nucleoside triphosphate pyrophosphatase: LYSHEL_21020.
  CMP => Cytosine. CMP + H2O <=> Cytosine + D-Ribose 5-phosphate (R00510, EC 3.2.2.10). Catalysed by pyrimidine/purine-5'-nucleotide nucleosidase: LYSHEL_20030.
  CMP => Cytidine. CMP + H2O <=> Cytidine + Orthophosphate (R00511, EC 3.1.3.5). Catalysed by 5'-nucleotidase: LYSHEL_30170; 5'/3'-nucleotidase: surE.
  CMP <=> CDP. ATP + CMP <=> ADP + CDP (R00512, EC 2.7.4.25). Catalysed by CMP/dCMP kinase: cmk (LYSHEL_27980).
  dCMP => Deoxycytidine. dCMP + H2O <=> Deoxycytidine + Orthophosphate (R01664, EC 3.1.3.5). Catalysed by 5'-nucleotidase: LYSHEL_30170; 5'/3'-nucleotidase: surE.
  dCMP <=> dCDP. ATP + dCMP <=> ADP + dCDP (R01665, EC 2.7.4.25). Catalysed by CMP/dCMP kinase: cmk.
  2'-Deoxy-5-hydroxymethylcytidine-5'-diphosphate => 2'-Deoxy-5-hydroxymethylcytidine-5'-triphosphate. 2'-Deoxy-5-hydroxymethylcytidine-5'-diphosphate + ATP <=> 2'-Deoxy-5-hydroxymethylcytidine-5'-triphosphate + ADP (R00139, EC 2.7.4.6). Catalysed by nucleoside-diphosphate kinase: ndk.
  dCTP => dUTP. dCTP + H2O <=> dUTP + Ammonia (R02325, EC 3.5.4.13). Catalysed by dCTP deaminase: dcd (LYSHEL_24030).
  3'-UMP => Uridine. 3'-UMP + H2O <=> Uridine + Orthophosphate (R01877, EC 3.1.3.6). Catalysed by 5'/3'-nucleotidase: surE.
  3'-CMP => Cytidine. 3'-CMP + H2O <=> Cytidine + Orthophosphate (R02370, EC 3.1.3.6). Catalysed by 5'/3'-nucleotidase: surE.

## Modules complete in this genome
  Pyrimidine ribonucleotide biosynthesis, UMP => UDP/UTP,CDP/CTP (M00052)
  Deoxyribonucleotide biosynthesis, ADP/GDP/CDP/UDP => dATP/dGTP/dCTP/dUTP (M00053)
  Pyrimidine deoxyribonucleotide biosynthesis, UDP => dTTP (M00938)
